# Photosynthesis > photophosphorylation > photosystem II > LHC-II complex

Organism: Marchantia polymorpha
Source: MapMan bin assignment (PLAZA 5.0)

Photosynthesis > photophosphorylation > photosystem II > LHC-II complex > component LHCb1/2/3 (18):
Mapoly0026s0025, Mapoly0057s0073, Mapoly0057s0082, Mapoly0057s0083, Mapoly0068s0047, Mapoly0068s0071, Mapoly0068s0087, Mapoly0139s0012, Mapoly0199s0012, Mapoly0199s0013, Mapoly0199s0014, Mapoly0199s0015, Mapoly0199s0016, Mapoly0199s0017, Mapoly0199s0018, Mapoly0199s0019, Mapoly0199s0020, Mapoly0371s0001

Photosynthesis > photophosphorylation > photosystem II > LHC-II complex > component LHCb4 (1):
Mapoly0001s0025

Photosynthesis > photophosphorylation > photosystem II > LHC-II complex > component LHCb5 (1):
- Mapoly0011s0076

Photosynthesis > photophosphorylation > photosystem II > LHC-II complex > component LHCb6 (1):
- Mapoly0052s0039

Photosynthesis > photophosphorylation > photosystem II > LHC-II complex > component LHCq (1):
Mapoly0008s0015

Identifier: 1.1.1.1
Parent bin: Photosynthesis > photophosphorylation > photosystem II
Child terms with annotated genes: Photosynthesis > photophosphorylation > photosystem II > LHC-II complex > component LHCb1/2/3 (18); Photosynthesis > photophosphorylation > photosystem II > LHC-II complex > component LHCb4 (1); Photosynthesis > photophosphorylation > photosystem II > LHC-II complex > component LHCb5 (1); Photosynthesis > photophosphorylation > photosystem II > LHC-II complex > component LHCb6 (1); Photosynthesis > photophosphorylation > photosystem II > LHC-II complex > component LHCq (1)
